Organism: Paenibacillus catalpae. Proteins placed by automatic annotation (unreviewed entries).

Sub-pathway: L-glutamate 5-semialdehyde from L-glutamate
Step 1 of 2: glutamate 5-kinase (EC 2.7.2.11). Genes: proB (SAMN05216378_4940, A0A1I2FPU2)
  L-glutamate + ATP = L-glutamyl 5-phosphate + ADP [RHEA:14877]
Step 2 of 2: glutamate-5-semialdehyde dehydrogenase (EC 1.2.1.41). Genes: proA (SAMN05216378_4939, A0A1I2FNQ2)
  L-glutamate 5-semialdehyde + phosphate + NADP(+) = L-glutamyl 5-phosphate + NADPH + H(+) [RHEA:19541]

Sub-pathway: L-glutamate 5-semialdehyde from L-ornithine
Step 1 of 1: ornithine aminotransferase (EC 2.6.1.13). Genes: rocD (SAMN05216378_0551, A0A1I1TP61)
  a 2-oxocarboxylate + L-ornithine = L-glutamate 5-semialdehyde + an L-alpha-amino acid [RHEA:13877]

Sub-pathway: L-proline from L-glutamate 5-semialdehyde
Step 1 of 1: pyrroline-5-carboxylate reductase (EC 1.5.1.2). Genes: proC (SAMN05216378_4657, A0A1I2F3H5)
  L-proline + NAD(+) = (S)-1-pyrroline-5-carboxylate + NADH + 2 H(+) [RHEA:14105]
  L-proline + NADP(+) = (S)-1-pyrroline-5-carboxylate + NADPH + 2 H(+) [RHEA:14109]
Step 1 of 1: pyrroline-5-carboxylate reductase (EC 1.5.1.2). Genes: proC (SAMN05216378_4938, A0A1I2FM43)
  L-proline + NADP(+) = (S)-1-pyrroline-5-carboxylate + NADPH + 2 H(+) [RHEA:14109]
  L-proline + NAD(+) = (S)-1-pyrroline-5-carboxylate + NADH + 2 H(+) [RHEA:14105]

Pathway: L-proline biosynthesis (amino-acid biosynthesis) in Paenibacillus catalpae.
